Organism: Legionella geestiana. Proteins placed by automatic annotation (unreviewed entries).

Sub-pathway: (R)-pantoate from 3-methyl-2-oxobutanoate
Step 1 of 2: 3-methyl-2-oxobutanoate hydroxymethyltransferase (EC 2.1.2.11). Genes: panB (Lgee_0682, A0A0W0U3N2)
  (6R)-5,10-methylene-5,6,7,8-tetrahydrofolate + 3-methyl-2-oxobutanoate + H2O = 2-dehydropantoate + (6S)-5,6,7,8-tetrahydrofolate [RHEA:11824]

Sub-pathway: (R)-pantothenate from (R)-pantoate and beta-alanine
Step 1 of 1: pantoate--beta-alanine ligase (AMP-forming) (EC 6.3.2.1). Genes: panC (Lgee_0681, A0A0W0U352)
  (R)-pantoate + beta-alanine + ATP = (R)-pantothenate + AMP + diphosphate + H(+) [RHEA:10912]

Pathway: (R)-pantothenate biosynthesis (cofactor biosynthesis) in Legionella geestiana.
